Fatty acid biosynthesis - Vicia villosa (hairy vetch)
KEGG pathway vvo00061
Organism: Vicia villosa (hairy vetch) (Eukaryotes > Plants > Eudicots > Pea family)
The steps and any description are KEGG's general ones. This genome's genes are matched to them by orthology.
Class: Metabolism > Lipid metabolism

Fatty acid biosynthesis, elongation (module M00083, complete in this genome):
1. Acetyl-[acyl-carrier protein] + Malonyl-[acyl-carrier protein] => Acetoacetyl-[acp]. Acetyl-[acyl-carrier protein] + Malonyl-[acyl-carrier protein] <=> Acetoacetyl-[acp] + CO2 + Acyl-carrier protein (R04355, EC 2.3.1.179). Catalysed by 3-oxoacyl-[acyl-carrier-protein] synthase II: 131603053.
2. Acetoacetyl-[acp] <=> (3R)-3-Hydroxybutanoyl-[acyl-carrier protein]. (3R)-3-Hydroxybutanoyl-[acyl-carrier protein] + NADP+ <=> Acetoacetyl-[acp] + NADPH + H+ (R04533, EC 1.1.1.100). Catalysed by 3-oxoacyl-[acyl-carrier protein] reductase: 131629601, 131645867, 131655809.
3. (3R)-3-Hydroxybutanoyl-[acyl-carrier protein] <=> But-2-enoyl-[acyl-carrier protein]. Reaction R04428. No gene is listed for this step.
4. But-2-enoyl-[acyl-carrier protein] <=> Butyryl-[acp]. Butyryl-[acp] + NADP+ <=> But-2-enoyl-[acyl-carrier protein] + NADPH + H+ (R04430, EC 1.3.1.-). Catalysed by mitochondrial enoyl-[acyl-carrier protein] reductase / trans-2-enoyl-CoA reductase: 131621444, 131653864.
5. Butyryl-[acp] + Malonyl-[acyl-carrier protein] => 3-Oxohexanoyl-[acp]. Butyryl-[acp] + Malonyl-[acyl-carrier protein] <=> 3-Oxohexanoyl-[acp] + CO2 + Acyl-carrier protein (R04952, EC 2.3.1.179). Catalysed by 3-oxoacyl-[acyl-carrier-protein] synthase II: 131603053.
6. 3-Oxohexanoyl-[acp] <=> (3R)-3-Hydroxyhexanoyl-[acyl-carrier protein]. (3R)-3-Hydroxyhexanoyl-[acyl-carrier protein] + NADP+ <=> 3-Oxohexanoyl-[acp] + NADPH + H+ (R04953, EC 1.1.1.100). Catalysed by 3-oxoacyl-[acyl-carrier protein] reductase: 131629601, 131645867, 131655809.
7. (3R)-3-Hydroxyhexanoyl-[acyl-carrier protein] <=> trans-Hex-2-enoyl-[acp]. Reaction R04954. No gene is listed for this step.
8. trans-Hex-2-enoyl-[acp] <=> Hexanoyl-[acp]. Hexanoyl-[acp] + NADP+ <=> trans-Hex-2-enoyl-[acp] + NADPH + H+ (R04956, EC 1.3.1.-). Catalysed by mitochondrial enoyl-[acyl-carrier protein] reductase / trans-2-enoyl-CoA reductase: 131621444, 131653864.
9. Hexanoyl-[acp] + Malonyl-[acyl-carrier protein] => 3-Oxooctanoyl-[acp]. Hexanoyl-[acp] + Malonyl-[acyl-carrier protein] <=> 3-Oxooctanoyl-[acp] + CO2 + Acyl-carrier protein (R04957, EC 2.3.1.179). Catalysed by 3-oxoacyl-[acyl-carrier-protein] synthase II: 131603053.
10. 3-Oxooctanoyl-[acp] <=> (3R)-3-Hydroxyoctanoyl-[acyl-carrier protein]. (3R)-3-Hydroxyoctanoyl-[acyl-carrier protein] + NADP+ <=> 3-Oxooctanoyl-[acp] + NADPH + H+ (R04536, EC 1.1.1.100). Catalysed by 3-oxoacyl-[acyl-carrier protein] reductase: 131629601, 131645867, 131655809.
11. (3R)-3-Hydroxyoctanoyl-[acyl-carrier protein] <=> trans-Oct-2-enoyl-[acp]. Reaction R04537. No gene is listed for this step.
12. trans-Oct-2-enoyl-[acp] <=> Octanoyl-[acp]. Octanoyl-[acp] + NADP+ <=> trans-Oct-2-enoyl-[acp] + NADPH + H+ (R04959, EC 1.3.1.-). Catalysed by mitochondrial enoyl-[acyl-carrier protein] reductase / trans-2-enoyl-CoA reductase: 131621444, 131653864.
13. Octanoyl-[acp] + Malonyl-[acyl-carrier protein] => 3-Oxodecanoyl-[acp]. Octanoyl-[acp] + Malonyl-[acyl-carrier protein] <=> 3-Oxodecanoyl-[acp] + CO2 + Acyl-carrier protein (R04960, EC 2.3.1.179). Catalysed by 3-oxoacyl-[acyl-carrier-protein] synthase II: 131603053.
14. 3-Oxodecanoyl-[acp] <=> (3R)-3-Hydroxydecanoyl-[acyl-carrier protein]. (3R)-3-Hydroxydecanoyl-[acyl-carrier protein] + NADP+ <=> 3-Oxodecanoyl-[acp] + NADPH (R04534, EC 1.1.1.100). Catalysed by 3-oxoacyl-[acyl-carrier protein] reductase: 131629601, 131645867, 131655809.
15. (3R)-3-Hydroxydecanoyl-[acyl-carrier protein] <=> trans-Dec-2-enoyl-[acp]. Reaction R04535. No gene is listed for this step.
16. trans-Dec-2-enoyl-[acp] <=> Decanoyl-[acp]. Decanoyl-[acp] + NADP+ <=> trans-Dec-2-enoyl-[acp] + NADPH + H+ (R04962, EC 1.3.1.-). Catalysed by mitochondrial enoyl-[acyl-carrier protein] reductase / trans-2-enoyl-CoA reductase: 131621444, 131653864.
17. Decanoyl-[acp] + Malonyl-[acyl-carrier protein] => 3-Oxododecanoyl-[acp]. Decanoyl-[acp] + Malonyl-[acyl-carrier protein] <=> 3-Oxododecanoyl-[acp] + CO2 + Acyl-carrier protein (R04963, EC 2.3.1.179). Catalysed by 3-oxoacyl-[acyl-carrier-protein] synthase II: 131603053.
18. 3-Oxododecanoyl-[acp] <=> (3R)-3-Hydroxydodecanoyl-[acyl-carrier protein]. (3R)-3-Hydroxydodecanoyl-[acyl-carrier protein] + NADP+ <=> 3-Oxododecanoyl-[acp] + NADPH + H+ (R04964, EC 1.1.1.100). Catalysed by 3-oxoacyl-[acyl-carrier protein] reductase: 131629601, 131645867, 131655809.
19. (3R)-3-Hydroxydodecanoyl-[acyl-carrier protein] <=> trans-Dodec-2-enoyl-[acp]. Reaction R04965. No gene is listed for this step.
20. trans-Dodec-2-enoyl-[acp] <=> Dodecanoyl-[acyl-carrier protein]. Dodecanoyl-[acyl-carrier protein] + NADP+ <=> trans-Dodec-2-enoyl-[acp] + NADPH + H+ (R04725, EC 1.3.1.-). Catalysed by mitochondrial enoyl-[acyl-carrier protein] reductase / trans-2-enoyl-CoA reductase: 131621444, 131653864.
21. Dodecanoyl-[acyl-carrier protein] + Malonyl-[acyl-carrier protein] => 3-Oxotetradecanoyl-[acp]. Dodecanoyl-[acyl-carrier protein] + Malonyl-[acyl-carrier protein] <=> 3-Oxotetradecanoyl-[acp] + CO2 + Acyl-carrier protein (R04726, EC 2.3.1.179). Catalysed by 3-oxoacyl-[acyl-carrier-protein] synthase II: 131603053.
22. 3-Oxotetradecanoyl-[acp] <=> (3R)-3-Hydroxytetradecanoyl-[acyl-carrier protein]. (3R)-3-Hydroxytetradecanoyl-[acyl-carrier protein] + NADP+ <=> 3-Oxotetradecanoyl-[acp] + NADPH + H+ (R04566, EC 1.1.1.100). Catalysed by 3-oxoacyl-[acyl-carrier protein] reductase: 131629601, 131645867, 131655809.
23. (3R)-3-Hydroxytetradecanoyl-[acyl-carrier protein] <=> trans-Tetradec-2-enoyl-[acp]. Reaction R04568. No gene is listed for this step.
24. trans-Tetradec-2-enoyl-[acp] <=> Tetradecanoyl-[acp]. Tetradecanoyl-[acp] + NADP+ <=> trans-Tetradec-2-enoyl-[acp] + NADPH + H+ (R04967, EC 1.3.1.-). Catalysed by mitochondrial enoyl-[acyl-carrier protein] reductase / trans-2-enoyl-CoA reductase: 131621444, 131653864.
25. Tetradecanoyl-[acp] + Malonyl-[acyl-carrier protein] => 3-Oxohexadecanoyl-[acp]. Tetradecanoyl-[acp] + Malonyl-[acyl-carrier protein] <=> 3-Oxohexadecanoyl-[acp] + CO2 + Acyl-carrier protein (R04968, EC 2.3.1.179). Catalysed by 3-oxoacyl-[acyl-carrier-protein] synthase II: 131603053.
26. 3-Oxohexadecanoyl-[acp] <=> (3R)-3-Hydroxypalmitoyl-[acyl-carrier protein]. (3R)-3-Hydroxypalmitoyl-[acyl-carrier protein] + NADP+ <=> 3-Oxohexadecanoyl-[acp] + NADPH + H+ (R04543, EC 1.1.1.100). Catalysed by 3-oxoacyl-[acyl-carrier protein] reductase: 131629601, 131645867, 131655809.
27. (3R)-3-Hydroxypalmitoyl-[acyl-carrier protein] <=> trans-Hexadec-2-enoyl-[acp]. Reaction R04544. No gene is listed for this step.
28. trans-Hexadec-2-enoyl-[acp] <=> Hexadecanoyl-[acp]. Hexadecanoyl-[acp] + NADP+ <=> trans-Hexadec-2-enoyl-[acp] + NADPH + H+ (R04970, EC 1.3.1.-). Catalysed by mitochondrial enoyl-[acyl-carrier protein] reductase / trans-2-enoyl-CoA reductase: 131621444, 131653864.

Fatty acid biosynthesis, initiation (module M00082, partly present):
1. Acetyl-CoA <=> Malonyl-CoA. ATP + Acetyl-CoA + HCO3- <=> ADP + Orthophosphate + Malonyl-CoA (R00742, EC 6.4.1.2). Catalysed by acetyl-CoA carboxylase, biotin carboxylase subunit: 131603761; acetyl-CoA carboxylase carboxyl transferase subunit alpha: 131609352, 131609367; acetyl-CoA carboxylase carboxyl transferase subunit beta: 131625595; acetyl-CoA carboxylase biotin carboxyl carrier protein: 131608870, 131609710, 131628784, 131652867; acetyl-CoA carboxylase / biotin carboxylase 1: 131634907, 131662039.
2. Malonyl-CoA => Malonyl-[acyl-carrier protein]. Malonyl-CoA + Acyl-carrier protein <=> CoA + Malonyl-[acyl-carrier protein] (R01626, EC 2.3.1.39). Catalysed by [acyl-carrier-protein] S-malonyltransferase: 131662125.
3. From the substrate of step 1: Acetyl-CoA => Acetyl-[acyl-carrier protein]. Reaction R01624. No gene is listed for this step.
4. Acetyl-[acyl-carrier protein] + Malonyl-[acyl-carrier protein] => Acetoacetyl-[acp]. Reaction R04355 (131603053), as in step 1 of module M00083.

Further reactions:
- Hexadecanoic acid => Palmitoyl-CoA. ATP + Hexadecanoic acid + CoA <=> AMP + Palmitoyl-CoA + Diphosphate (R01280, EC 6.2.1.3). Catalysed by long-chain-fatty-acid---CoA ligase: 131639393, 131643455, 131661626.
- Acyl-[acyl-carrier protein] + Malonyl-[acyl-carrier protein] => 3-Oxoacyl-[acyl-carrier protein]. Acyl-[acyl-carrier protein] + Malonyl-[acyl-carrier protein] <=> 3-Oxoacyl-[acyl-carrier protein] + CO2 + Acyl-carrier protein (R02768, EC 2.3.1.179). Catalysed by 3-oxoacyl-[acyl-carrier-protein] synthase II: 131603053.
- 3-Oxoacyl-[acyl-carrier protein] <=> (3R)-3-Hydroxyacyl-[acyl-carrier protein]. (3R)-3-Hydroxyacyl-[acyl-carrier protein] + NADP+ <=> 3-Oxoacyl-[acyl-carrier protein] + NADPH + H+ (R02767, EC 1.1.1.100). Catalysed by 3-oxoacyl-[acyl-carrier protein] reductase: 131629601, 131645867, 131655809.
- trans-2,3-Dehydroacyl-[acyl-carrier protein] <=> Acyl-[acyl-carrier protein]. Acyl-[acyl-carrier protein] + NADP+ <=> trans-2,3-Dehydroacyl-[acyl-carrier protein] + NADPH + H+ (R01404, EC 1.3.1.-). Catalysed by mitochondrial enoyl-[acyl-carrier protein] reductase / trans-2-enoyl-CoA reductase: 131621444, 131653864.
- Hexadecanoyl-[acp] + Malonyl-[acyl-carrier protein] => 3-Oxostearoyl-[acp]. Hexadecanoyl-[acp] + Malonyl-[acyl-carrier protein] <=> 3-Oxostearoyl-[acp] + Acyl-carrier protein + CO2 (R07762, EC 2.3.1.179). Catalysed by 3-oxoacyl-[acyl-carrier-protein] synthase II: 131603053.
- 3-Oxostearoyl-[acp] <=> (3R)-3-Hydroxyoctadecanoyl-[acyl-carrier protein]. 3-Oxostearoyl-[acp] + NADPH + H+ <=> (3R)-3-Hydroxyoctadecanoyl-[acyl-carrier protein] + NADP+ (R07763, EC 1.1.1.100). Catalysed by 3-oxoacyl-[acyl-carrier protein] reductase: 131629601, 131645867, 131655809.
- Oleoyl-[acyl-carrier protein] => (9Z)-Octadecenoic acid. Oleoyl-[acyl-carrier protein] + H2O <=> Acyl-carrier protein + (9Z)-Octadecenoic acid (R02814, EC 3.1.2.14). Catalysed by fatty acyl-ACP thioesterase A: 131609230, 131640558.
- Octadecanoyl-[acyl-carrier protein] => Octadecanoic acid. Octadecanoyl-[acyl-carrier protein] + H2O <=> Acyl-carrier protein + Octadecanoic acid (R08163, EC 3.1.2.14). Catalysed by fatty acyl-ACP thioesterase A: 131609230, 131640558.
- Hexadecenoyl-[acyl-carrier protein] => (9Z)-Hexadecenoic acid. Hexadecenoyl-[acyl-carrier protein] + H2O <=> Acyl-carrier protein + (9Z)-Hexadecenoic acid (R08162, EC 3.1.2.14). Catalysed by fatty acyl-ACP thioesterase A: 131609230, 131640558.
- Long-chain fatty acid => Long-chain acyl-CoA. ATP + Long-chain fatty acid + CoA <=> AMP + Diphosphate + Long-chain acyl-CoA (R00390, EC 6.2.1.3). Catalysed by long-chain-fatty-acid---CoA ligase: 131639393, 131643455, 131661626.
- Malonate => Malonyl-CoA. ATP + Malonate + CoA <=> AMP + Diphosphate + Malonyl-CoA (R12300, EC 6.2.1.76, 6.2.1.-). Catalysed by malonyl-CoA/methylmalonyl-CoA synthetase: 131601197.
- Long-chain acyl-[acyl-carrier protein] => Long-chain fatty acid. Long-chain acyl-[acyl-carrier protein] + H2O <=> Acyl-carrier protein + Long-chain fatty acid (R12329, EC 3.1.2.14). Catalysed by fatty acyl-ACP thioesterase A: 131609230, 131640558.

Modules complete in this genome:
- beta-Oxidation, acyl-CoA synthesis (M00086)
- Fatty acid biosynthesis, elongation (M00083)
